CDP-diacylglycerol biosynthesis in Roseivirga echinicomitans

Class: Phospholipid metabolism. Proteins placed by automatic annotation (unreviewed entries).

Sub-pathway: CDP-diacylglycerol from sn-glycerol 3-phosphate
Step 3 of 3: phosphatidate cytidylyltransferase (EC 2.7.7.41). Genes: AWN68_00240 (A0A150XX50)
  a 1,2-diacyl-sn-glycero-3-phosphate + CTP + H(+) = a CDP-1,2-diacyl-sn-glycerol + diphosphate [RHEA:16229]
